Pathway: Amino sugar and nucleotide sugar metabolism - Guillardia theta
KEGG pathway gtt00520
Organism: Guillardia theta (Eukaryotes > Protists > other Eukaryota > Cryptomonads)
Derived from the reference map by orthology, which does not show that the pathway is active here.
Class: Metabolism > Carbohydrate metabolism

[UDP-Glc biosynthesis, Glc => UDP-Glc (module M00549, complete in this genome)]
1. alpha-D-Glucose => alpha-D-Glucose 6-phosphate. ATP + alpha-D-Glucose <=> ADP + alpha-D-Glucose 6-phosphate (R01786, EC 2.7.1.1). Catalysed by hexokinase: GUITHDRAFT_116430.
2. alpha-D-Glucose 6-phosphate <=> D-Glucose 1-phosphate. D-Glucose 1-phosphate <=> alpha-D-Glucose 6-phosphate (R00959, EC 5.4.2.2). Catalysed by phosphoglucomutase: GUITHDRAFT_157816, GUITHDRAFT_159531; phosphoglucomutase / phosphopentomutase: GUITHDRAFT_166345.
3. D-Glucose 1-phosphate <=> UDP-glucose. UTP + D-Glucose 1-phosphate <=> Diphosphate + UDP-glucose (R00289, EC 2.7.7.64, 2.7.7.9). Catalysed by UTP--glucose-1-phosphate uridylyltransferase: GUITHDRAFT_93945; UDP-sugar pyrophosphorylase: GUITHDRAFT_115181, GUITHDRAFT_157482, GUITHDRAFT_159419.

[UDP-GlcNAc biosynthesis, GlcNAc => UDP-GlcNAc (module M01003, complete in this genome)]
1. N-Acetyl-D-glucosamine => N-Acetyl-D-glucosamine 6-phosphate. ATP + N-Acetyl-D-glucosamine <=> ADP + N-Acetyl-D-glucosamine 6-phosphate (R01201, EC 2.7.1.59). Catalysed by N-acetylglucosamine kinase: GUITHDRAFT_100118.
2. N-Acetyl-D-glucosamine 6-phosphate <=> N-Acetyl-alpha-D-glucosamine 1-phosphate (R08193, EC 5.4.2.3). Catalysed by phosphoacetylglucosamine mutase: GUITHDRAFT_163942.
3. N-Acetyl-alpha-D-glucosamine 1-phosphate => UDP-N-acetyl-alpha-D-glucosamine. UTP + N-Acetyl-alpha-D-glucosamine 1-phosphate <=> Diphosphate + UDP-N-acetyl-alpha-D-glucosamine (R00416, EC 2.7.7.23). Catalysed by UDP-N-acetylglucosamine/UDP-N-acetylgalactosamine diphosphorylase: GUITHDRAFT_94197.

[UDP-GlcA/GalA biosynthesis, UDP-Glc => UDP-GlcA => UDP-GalA (module M00999, complete in this genome)]
1. UDP-glucose => UDP-glucuronate. UDP-glucose + H2O + 2 NAD+ <=> UDP-glucuronate + 2 NADH + 2 H+ (R00286, EC 1.1.1.22). Catalysed by UDPglucose 6-dehydrogenase: GUITHDRAFT_159567, GUITHDRAFT_92070.
2. UDP-glucuronate <=> UDP-D-galacturonate (R01385, EC 5.1.3.6). Catalysed by UDP-glucuronate 4-epimerase: GUITHDRAFT_158657.

[UDP-Galf biosynthesis, UDP-Glc => UDP-Galf (module M01004, complete in this genome)]
1. UDP-glucose <=> UDP-alpha-D-galactose (R00291, EC 5.1.3.2). Catalysed by UDP-glucose 4-epimerase: GUITHDRAFT_159043, GUITHDRAFT_67168.
2. UDP-alpha-D-galactose <=> UDP-alpha-D-galactofuranose (R00505, EC 5.4.99.9). Catalysed by UDP-galactopyranose mutase: GUITHDRAFT_158438, GUITHDRAFT_63784.

[GDP-L-Fuc biosynthesis, L-Fuc => GDP-L-Fuc (module M01001, complete in this genome)]
1. L-Fucose => L-Fucose 1-phosphate. ATP + L-Fucose <=> ADP + L-Fucose 1-phosphate (R03161, EC 2.7.1.52). Catalysed by fucokinase: GUITHDRAFT_146616.
2. L-Fucose 1-phosphate <=> GDP-L-fucose. GTP + L-Fucose 1-phosphate <=> Diphosphate + GDP-L-fucose (R01951, EC 2.7.7.30). Catalysed by fucose-1-phosphate guanylyltransferase: GUITHDRAFT_111266.

[GDP-Man biosynthesis, Man => GDP-Man (module M01015, partly present)]
1. D-Mannose => D-Mannose 6-phosphate. ATP + D-Mannose <=> ADP + D-Mannose 6-phosphate (R01326, EC 2.7.1.1). Catalysed by hexokinase: GUITHDRAFT_116430.
2. D-Mannose 6-phosphate <=> D-Mannose 1-phosphate (R01818, EC 5.4.2.8). Catalysed by phosphomannomutase: GUITHDRAFT_88407.
3. D-Mannose 1-phosphate <=> GDP-mannose. Reaction R00885. No gene is listed for this step.

[Further reactions]
  N-Acetyl-alpha-D-galactosamine 1-phosphate <=> UDP-N-acetyl-D-galactosamine. UTP + N-Acetyl-alpha-D-galactosamine 1-phosphate <=> Diphosphate + UDP-N-acetyl-D-galactosamine (R10183, EC 2.7.7.83). Catalysed by UDP-N-acetylglucosamine/UDP-N-acetylgalactosamine diphosphorylase: GUITHDRAFT_94197.
  D-Glucosamine 6-phosphate => N-Acetyl-D-glucosamine 6-phosphate. Acetyl-CoA + D-Glucosamine 6-phosphate <=> CoA + N-Acetyl-D-glucosamine 6-phosphate (R02058, EC 2.3.1.4). Catalysed by glucosamine-phosphate N-acetyltransferase: GUITHDRAFT_89759.
  UDP-glucuronate => UDP-D-xylose. UDP-glucuronate <=> UDP-D-xylose + CO2 (R01384, EC 4.1.1.35). Catalysed by UDP-glucuronate decarboxylase: GUITHDRAFT_90059.
  D-Fructose 6-phosphate <=> D-Mannose 6-phosphate. D-Mannose 6-phosphate <=> D-Fructose 6-phosphate (R00772, EC 5.3.1.8). Catalysed by mannose-6-phosphate isomerase: GUITHDRAFT_41940.
  alpha-D-Galactose => alpha-D-Galactose 1-phosphate. ATP + alpha-D-Galactose <=> ADP + alpha-D-Galactose 1-phosphate (R01092, EC 2.7.1.6). Catalysed by galactokinase: GUITHDRAFT_46286.
  beta-L-Arabinose 1-phosphate <=> UDP-L-arabinose. UTP + beta-L-Arabinose 1-phosphate <=> Diphosphate + UDP-L-arabinose (R03077, EC 2.7.7.64). Catalysed by UDP-sugar pyrophosphorylase: GUITHDRAFT_115181, GUITHDRAFT_157482, GUITHDRAFT_159419.
  D-Glucuronate 1-phosphate <=> UDP-glucuronate. UTP + D-Glucuronate 1-phosphate <=> Diphosphate + UDP-glucuronate (R01381, EC 2.7.7.64). Catalysed by UDP-sugar pyrophosphorylase: GUITHDRAFT_115181, GUITHDRAFT_157482, GUITHDRAFT_159419.
  D-Glucosamine => D-Glucosamine 6-phosphate. ATP + D-Glucosamine <=> ADP + D-Glucosamine 6-phosphate (R01961, EC 2.7.1.1). Catalysed by hexokinase: GUITHDRAFT_116430.
  Chitobiose => N-Acetyl-D-glucosamine. Chitobiose + H2O <=> 2 N-Acetyl-D-glucosamine (R00022, EC 3.2.1.52). Catalysed by hexosaminidase: GUITHDRAFT_107245, GUITHDRAFT_77050, GUITHDRAFT_78031.
  UDP-glucose => UDP-6-sulfoquinovose. UDP-glucose + Sulfite <=> UDP-6-sulfoquinovose + H2O (R05775, EC 3.13.1.1). Catalysed by UDP-sulfoquinovose synthase: GUITHDRAFT_121746.
  UDP-L-arabinose <=> UDP-L-arabinofuranose (R09009, EC 5.4.99.9). Catalysed by UDP-galactopyranose mutase: GUITHDRAFT_158438, GUITHDRAFT_63784.
  GDP-mannose <=> GDP-L-galactose (R00889, EC 5.1.3.18). Catalysed by GDP-D-mannose 3', 5'-epimerase: GUITHDRAFT_157063.
  GDP-mannose <=> GDP-L-gulose (R07672, EC 5.1.3.18). Catalysed by GDP-D-mannose 3', 5'-epimerase: GUITHDRAFT_157063.
  alpha-D-Galactose 1-phosphate <=> UDP-alpha-D-galactose. UTP + alpha-D-Galactose 1-phosphate <=> Diphosphate + UDP-alpha-D-galactose (R00502, EC 2.7.7.64). Catalysed by UDP-sugar pyrophosphorylase: GUITHDRAFT_115181, GUITHDRAFT_157482, GUITHDRAFT_159419.
  D-Fructose => D-Fructose 6-phosphate. ATP + D-Fructose <=> ADP + D-Fructose 6-phosphate (R00760, EC 2.7.1.1). Catalysed by hexokinase: GUITHDRAFT_116430.
  alpha-D-Xylose 1-phosphate <=> UDP-D-xylose. UTP + alpha-D-Xylose 1-phosphate <=> Diphosphate + UDP-D-xylose (R01471, EC 2.7.7.64). Catalysed by UDP-sugar pyrophosphorylase: GUITHDRAFT_115181, GUITHDRAFT_157482, GUITHDRAFT_159419.
  N-Acetyl-D-galactosamine => N-Acetyl-alpha-D-galactosamine 1-phosphate. N-Acetyl-D-galactosamine + ATP <=> N-Acetyl-alpha-D-galactosamine 1-phosphate + ADP (R08967, EC 2.7.1.157). Catalysed by N-acetylgalactosamine kinase: GUITHDRAFT_160545.

[Compounds on the reference map, across all species]
UDP-glucose; D-Glucose; UDP-N-acetyl-alpha-D-glucosamine; UDP-alpha-D-galactose; D-Fructose 6-phosphate; D-Fructose; GDP-mannose; D-Glucose 1-phosphate; CMP-N-acetylneuraminate; N-Acetyl-D-glucosamine; D-Mannose; UDP-glucuronate; D-Xylose; UDP-D-xylose; D-Glucuronate; UDP-N-acetyl-D-galactosamine; D-Arabinose; L-Arabinose; alpha-D-Glucose; N-Acetylneuraminate; D-Mannose 6-phosphate; GDP-L-fucose; D-Glucosamine; D-Galacturonate; D-Glucosamine 6-phosphate; N-Acetyl-D-glucosamine 6-phosphate; GDP-glucose; alpha-D-Galactose 1-phosphate; Chitin; ADP-glucose; CDP-glucose; UDP-D-galacturonate; D-Mannose 1-phosphate; N-Acetyl-D-mannosamine; alpha-D-Glucose 6-phosphate; Pectin; Chitosan; UDP-L-arabinose; GDP-D-mannuronate; alpha-D-Galactose; Ferricytochrome b5; Ferrocytochrome b5; L-Fucose; UDP-N-acetylmuramate; N-Acetyl-D-galactosamine; UDP-N-acetyl-D-mannosamine; CDP-4-dehydro-6-deoxy-D-glucose; GDP-4-dehydro-6-deoxy-D-mannose; UDP-apiose; Chitobiose; CDP-abequose; UDP-L-rhamnose; GDP-L-galactose; 1,4-beta-D-Xylan; Arabinan; N-Acetylmuramate; GDP-6-deoxy-D-talose; L-Fucose 1-phosphate; GDP-6-deoxy-D-mannose; N-Glycoloyl-neuraminate; CDP-3,6-dideoxy-D-glucose; CDP-3,6-dideoxy-D-mannose; CMP-N-glycoloylneuraminate; UDP-alpha-D-galactofuranose; beta-L-Arabinose 1-phosphate; 1-Phospho-alpha-D-galacturonate; UDP-4-dehydro-6-deoxy-D-glucose; N-Acetyl-D-mannosamine 6-phosphate; CDP-4-dehydro-3,6-dideoxy-D-glucose; N-Acetyl-alpha-D-glucosamine 1-phosphate; UDP-N-acetyl-2-amino-2-deoxy-D-glucuronate; UDP-2-acetamido-4-dehydro-2,6-dideoxyglucose; UDP-2-acetamido-4-amino-2,4,6-trideoxy-alpha-D-glucose; UDP-N-acetyl-3-(1-carboxyvinyl)-D-glucosamine; D-Glucuronate 1-phosphate; D-Glucosaminide; alpha-D-Glucosamine 1-phosphate; UDP-N-acetyl-D-mannosaminouronate; N-Acetylneuraminate 9-phosphate; D-Galactosamine 6-phosphate; UDP-6-sulfoquinovose; UDP-N-acetyl-D-galactosaminuronic acid; GDP-L-gulose; UDP-L-Ara4N; UDP-L-Ara4FN; UDP-L-Ara4O; Undecaprenyl phosphate alpha-L-Ara4FN; Undecaprenyl phosphate alpha-L-Ara4N; alpha-D-Arabinopyranose 1-phosphate; N-Acetylmuramic acid 6-phosphate; GDP-D-arabinopyranose; CDP-4-dehydro-3,6-dideoxy-D-glucose epimer; CDP-ascarylose; UDP-4-keto-rhamnose; N-Acetyl-alpha-D-galactosamine 1-phosphate; UDP-L-arabinofuranose; UDP-2,3-diacetamido-2,3-dideoxy-alpha-D-glucuronate; UDP-2,3-diacetamido-2,3-dideoxy-alpha-D-mannuronate; 1,6-Anhydro-N-acetyl-beta-muramate; UDP-2-acetamido-2,6-dideoxy-beta-L-arabino-hexos-4-ulose; UDP-4-amino-4,6-dideoxy-N-acetyl-beta-L-altrosamine; UDP-2,4-bis(acetamido)-2,4,6-trideoxy-beta-L-altropyranose; 2,4-Bis(acetamido)-2,4,6-trideoxy-beta-L-altropyranose; Pseudaminic acid; CMP-pseudaminic acid; UDP-N,N'-diacetylbacillosamine; UDP-2-acetamido-3-amino-2,3-dideoxy-alpha-D-glucuronate; UDP-2-acetamido-2-deoxy-alpha-D-ribo-hex-3-uluronate; N,N'-Diacetyllegionaminate; CMP-N,N'-diacetyllegionaminate; 2,4-Diacetamido-2,4,6-trideoxy-D-mannopyranose; GDP-4-amino-4,6-dideoxy-alpha-D-mannose; GDP-4-acetamido-4,6-dideoxy-alpha-D-mannose; 3-Deoxy-D-glycero-D-galacto-non-2-ulopyranosonate; N-Acetylmuramic acid alpha-1-phosphate; 3-Deoxy-D-glycero-D-galacto-non-2-ulopyranosonate 9-phosphate; CMP-3-deoxy-D-glycero-D-galacto-non-2-ulopyranosonate; alpha-D-Galactosamine 1-phosphate

[Modules complete in this genome]
  UDP-Glc biosynthesis, Glc => UDP-Glc (M00549)
  UDP-GlcA/GalA biosynthesis, UDP-Glc => UDP-GlcA => UDP-GalA (M00999)
  UDP-Galf biosynthesis, UDP-Glc => UDP-Galf (M01004)
  UDP-GlcNAc biosynthesis, GlcNAc => UDP-GlcNAc (M01003)
  GDP-L-Fuc biosynthesis, L-Fuc => GDP-L-Fuc (M01001)

[Related pathways]
  Glycolysis / Gluconeogenesis; Pentose and glucuronate interconversions; Fructose and mannose metabolism; Galactose metabolism; Ascorbate and aldarate metabolism; Starch and sucrose metabolism; N-Glycan biosynthesis
